AGORA2 Victivallis vadensis DSM 14823: Glycerophospholipid metabolism
Organism: Victivallis vadensis DSM 14823
105 reactions and 17 genes.

1. 14-methyl-hexa-decanoyl-ACP[acyl-carrier-protein] transferase, EC 2.3.1.180
   14-methyl-hexa-decanoyl-ACP + CoA <-> acyl carrier protein + fa12coa,Anteiso-C17:0 CoA Anteisoheptadecanoyl-CoA  (cytosol)
   Genes: Victivallis_vadensis_DSM_14823__.RAST.CDS.3062
   MetaNetX MNXR53361

2. 2-methylbutanoyl-CoA[acyl-carrier-protein] transferase, EC 2.3.1.180
   2-methylbutanoyl-CoA(4-) + acyl carrier protein <-> 2-methylbutanoyl-ACP,2-methylbutyryl-ACP + CoA  (cytosol)
   Genes: Victivallis_vadensis_DSM_14823__.RAST.CDS.3062
   MetaNetX MNXR53357

3. 12-methyl-tetra-decanoyl-ACP[acyl-carrier-protein] transferase, EC 2.3.1.180
   12-methyl-tetra-decanoyl-ACP + CoA <-> acyl carrier protein + fa4coa,Anteiso-C15:0 CoA Anteisopentadecanoyl-CoA  (cytosol)
   Genes: Victivallis_vadensis_DSM_14823__.RAST.CDS.3062
   MetaNetX MNXR53360

4. 2-methylpropionyl-CoA[acyl-carrier-protein] transferase, EC 2.3.1.180
   acyl carrier protein + isobutyryl-CoA(4-) <-> 2-methylpropionyl-ACP,isobutyryl-ACP + CoA  (cytosol)
   Genes: Victivallis_vadensis_DSM_14823__.RAST.CDS.3062
   MetaNetX MNXR53359

5. 14-methyl-pentadecanoyl-ACP[acyl-carrier-protein] transferase, EC 2.3.1.180
   14-methyl-pentadecanoyl-ACP + CoA <-> acyl carrier protein + fa6coa,Iso-C16:0 CoA Isohexadecanoyl-CoA  (cytosol)
   Genes: Victivallis_vadensis_DSM_14823__.RAST.CDS.3062
   MetaNetX MNXR53365

6. 15-methyl-hexa-decanoyl-ACP[acyl-carrier-protein] transferase, EC 2.3.1.180
   15-methyl-hexa-decanoyl-ACP + CoA <-> acyl carrier protein + fa11coa, Iso-C17:0 CoA Isoheptadecanoyl-CoA  (cytosol)
   Genes: Victivallis_vadensis_DSM_14823__.RAST.CDS.3062
   MetaNetX MNXR53363

7. 13-methyl-tetra-decanoyl-ACP[acyl-carrier-protein] transferase, EC 2.3.1.180
   13-methyl-tetra-decanoyl-ACP + CoA <-> acyl carrier protein + fa3coa,Iso-C15:0 CoA Isopentadecanoyl-CoA  (cytosol)
   Genes: Victivallis_vadensis_DSM_14823__.RAST.CDS.3062
   MetaNetX MNXR53362

8. 12-methyl-tridecanoyl-ACP[acyl-carrier-protein] transferase, EC 2.3.1.180
   12-methyl-tridecanoyl-ACP + CoA <-> acyl carrier protein + fa1coa,Iso-C14:0 CoA Isotetradecanoyl-CoA  (cytosol)
   Genes: Victivallis_vadensis_DSM_14823__.RAST.CDS.3062
   MetaNetX MNXR53364

9. 3-methylbutanoyl-CoA[acyl-carrier-protein] transferase, EC 2.3.1.180
   acyl carrier protein + Isovaleryl-CoA <-> 3-methylbutanoyl-ACP,isovaleryl-ACP + CoA  (cytosol)
   Genes: Victivallis_vadensis_DSM_14823__.RAST.CDS.3062
   MetaNetX MNXR53358

10. hexadecanoyl-ACP[acyl-carrier-protein] transferase, EC 2.3.1.180
   CoA + Palmitoyl-ACP (n-C16:0ACP) <-> acyl carrier protein + Palmitoyl-CoA (n-C16:0CoA)  (cytosol)
   Genes: Victivallis_vadensis_DSM_14823__.RAST.CDS.3062
   MetaNetX MNXR78083

11. stearyl-ACP[acyl-carrier-protein] transferase, EC 2.3.1.180
   CoA + Octadecanoyl-ACP (n-C18:0ACP) <-> acyl carrier protein + Stearoyl-CoA (n-C18:0CoA)  (cytosol)
   Genes: Victivallis_vadensis_DSM_14823__.RAST.CDS.3062
   MetaNetX MNXR53368

12. tetradecanoyl-ACP[acyl-carrier-protein] transferase, EC 2.3.1.180
   CoA + Myristoyl-ACP (n-C14:0ACP) <-> acyl carrier protein + Tetradecanoyl-CoA (n-C14:0CoA)  (cytosol)
   Genes: Victivallis_vadensis_DSM_14823__.RAST.CDS.3062
   MetaNetX MNXR53366

13. myristoyl-1-acylglycerol-3-phosphate O-acyltransferase, EC 2.3.1.51
   1-tetradecanoyl-sn-glycerol 3-phosphate + Tetradecanoyl-CoA (n-C14:0CoA) -> CoA + 1,2-ditetradecanoyl-sn-glycerol 3-phosphate  (cytosol)
   Genes: Victivallis_vadensis_DSM_14823__.RAST.CDS.373 or Victivallis_vadensis_DSM_14823__.RAST.CDS.1892 or Victivallis_vadensis_DSM_14823__.RAST.CDS.1459
   MetaNetX MNXR94333

14. CDP-diacylglycerol synthetase (n-C14:0), EC 2.7.7.41
   CTP + H+ + 1,2-ditetradecanoyl-sn-glycerol 3-phosphate -> CDP-1,2-ditetradecanoylglycerol + Diphosphate  (cytosol)
   Genes: Victivallis_vadensis_DSM_14823__.RAST.CDS.1607
   MetaNetX MNXR82152

15. Phosphatidylglycerol synthase (n-C14:0), EC 2.7.8.5
   CDP-1,2-ditetradecanoylglycerol + Glycerol 3-phosphate -> CMP + H+ + Phosphatidylglycerophosphate (ditetradecanoyl, n-C14:0)  (cytosol)
   Genes: Victivallis_vadensis_DSM_14823__.RAST.CDS.230
   MetaNetX MNXR69693

16. Phosphatidylserine syntase (n-C14:0), EC 2.7.8.8
   CDP-1,2-ditetradecanoylglycerol + L-serine -> CMP + H+ + phosphatidylserine (ditetradecanoyl, n-C14:0)  (cytosol)
   Genes: Victivallis_vadensis_DSM_14823__.RAST.CDS.4008
   MetaNetX MNXR69813

17. Phosphatidylserine decarboxylase (n-C14:0), EC 4.1.1.65
   H+ + phosphatidylserine (ditetradecanoyl, n-C14:0) -> CO2 + phosphatidylethanolamine (ditetradecanoyl, n-C14:0)  (cytosol)
   Genes: Victivallis_vadensis_DSM_14823__.RAST.CDS.4007
   MetaNetX MNXR69802

18. stearoyl-1-acylglycerol-3-phosphate O-acyltransferase, EC 2.3.1.51
   1-octadecanoyl-sn-glycerol 3-phosphate + Stearoyl-CoA (n-C18:0CoA) -> CoA + 1,2-dioctadecanoyl-sn-glycerol 3-phosphate  (cytosol)
   Genes: Victivallis_vadensis_DSM_14823__.RAST.CDS.1459 or Victivallis_vadensis_DSM_14823__.RAST.CDS.1892 or Victivallis_vadensis_DSM_14823__.RAST.CDS.373
   MetaNetX MNXR94334

19. CDP-diacylglycerol synthetase (n-C18:0), EC 2.7.7.41
   CTP + H+ + 1,2-dioctadecanoyl-sn-glycerol 3-phosphate -> CDP-1,2-dioctadecanoylglycerol + Diphosphate  (cytosol)
   Genes: Victivallis_vadensis_DSM_14823__.RAST.CDS.1607
   MetaNetX MNXR82154

20. Phosphatidylglycerol synthase (n-C18:0), EC 2.7.8.5
   CDP-1,2-dioctadecanoylglycerol + Glycerol 3-phosphate -> CMP + H+ + Phosphatidylglycerophosphate (dioctadecanoyl, n-C18:0)  (cytosol)
   Genes: Victivallis_vadensis_DSM_14823__.RAST.CDS.230
   MetaNetX MNXR69698

21. phosphatidylglycerol phosphate phosphatase (n-C18:0), EC 3.1.3.27
   H2O + Phosphatidylglycerophosphate (dioctadecanoyl, n-C18:0) -> Phosphatidylglycerol (dioctadecanoyl, n-C18:0) + phosphate  (cytosol)
   MetaNetX MNXR69686

22. stearoyl-cardiolipin synthase, EC 2.7.8.-
   2 Phosphatidylglycerol (dioctadecanoyl, n-C18:0) <-> cardiolipin (tetraoctadecanoyl, n-C18:0) + Glycerol  (cytosol)
   MetaNetX MNXR80555

23. anteisoheptadecanoyl-cardiolipin synthase, EC 2.7.8.-
   2 Phosphatidylglycerol (14-methyl-hexadecanoyl, anteiso-C17) <-> cardiolipin (14-methyl-hexadecanoyl, anteiso-C17) + Glycerol  (cytosol)
   MetaNetX MNXR80557

24. isoheptadecanoyl-cardiolipin synthase, EC 2.7.8.-
   2 Phosphatidylglycerol (15-methyl-hexadecanoyl, iso-C17) <-> cardiolipin (15-methyl-hexadecanoyl, iso-C17) + Glycerol  (cytosol)
   MetaNetX MNXR80556

25. Phosphatidylserine syntase (n-C18:0), EC 2.7.8.8
   CDP-1,2-dioctadecanoylglycerol + L-serine -> CMP + H+ + phosphatidylserine (dioctadecanoyl, n-C18:0)  (cytosol)
   Genes: Victivallis_vadensis_DSM_14823__.RAST.CDS.4008
   MetaNetX MNXR69817

26. Phosphatidylserine decarboxylase (n-C18:0), EC 4.1.1.65
   H+ + phosphatidylserine (dioctadecanoyl, n-C18:0) -> CO2 + phosphatidylethanolamine (dioctadecanoyl, n-C18:0)  (cytosol)
   Genes: Victivallis_vadensis_DSM_14823__.RAST.CDS.4007
   MetaNetX MNXR69806

27. palmitoyl-1-acylglycerol-3-phosphate O-acyltransferase, EC 2.3.1.51
   1-hexadecanoyl-sn-glycerol 3-phosphate + Palmitoyl-CoA (n-C16:0CoA) -> CoA + 1,2-dihexadecanoyl-sn-glycerol 3-phosphate  (cytosol)
   Genes: Victivallis_vadensis_DSM_14823__.RAST.CDS.1892 or Victivallis_vadensis_DSM_14823__.RAST.CDS.373 or Victivallis_vadensis_DSM_14823__.RAST.CDS.1459
   MetaNetX MNXR94332

28. CDP-diacylglycerol synthetase (n-C16:0), EC 2.7.7.41
   CTP + H+ + 1,2-dihexadecanoyl-sn-glycerol 3-phosphate -> CDP-1,2-dihexadecanoylglycerol + Diphosphate  (cytosol)
   Genes: Victivallis_vadensis_DSM_14823__.RAST.CDS.1607
   MetaNetX MNXR82153

29. Phosphatidylglycerol synthase (n-C16:0), EC 2.7.8.5
   CDP-1,2-dihexadecanoylglycerol + Glycerol 3-phosphate -> CMP + H+ + Phosphatidylglycerophosphate (dihexadecanoyl, n-C16:0)  (cytosol)
   Genes: Victivallis_vadensis_DSM_14823__.RAST.CDS.230
   MetaNetX MNXR69695

30. Phosphatidylserine syntase (n-C16:0), EC 2.7.8.8
   CDP-1,2-dihexadecanoylglycerol + L-serine -> CMP + H+ + phosphatidylserine (dihexadecanoyl, n-C16:0)  (cytosol)
   Genes: Victivallis_vadensis_DSM_14823__.RAST.CDS.4008
   MetaNetX MNXR69815

31. Phosphatidylserine decarboxylase (n-C16:0), EC 4.1.1.65
   H+ + phosphatidylserine (dihexadecanoyl, n-C16:0) -> CO2 + phosphatidylethanolamine (dihexadecanoyl, n-C16:0)  (cytosol)
   Genes: Victivallis_vadensis_DSM_14823__.RAST.CDS.4007
   MetaNetX MNXR69804

32. isotetradecanoyl-1-acylglycerol-3-phosphate O-acyltransferase, EC 2.3.1.51
   1-isotetradecanoyl-sn-glycerol 3-phosphate (12-methyl-tridecanoyl, iso-C14) + fa1coa,Iso-C14:0 CoA Isotetradecanoyl-CoA -> CoA + H+ + 1,2-diisotetradecanoyl-sn-glycerol 3-phosphate (12-methyl-tridecanoyl, iso-C14)  (cytosol)
   Genes: Victivallis_vadensis_DSM_14823__.RAST.CDS.1459 or Victivallis_vadensis_DSM_14823__.RAST.CDS.373 or Victivallis_vadensis_DSM_14823__.RAST.CDS.1892
   MetaNetX MNXR28673

33. isotetradecanoyl-phosphatidate cytidylyltransferase, EC 2.7.7.41
   CTP + H+ + 1,2-diisotetradecanoyl-sn-glycerol 3-phosphate (12-methyl-tridecanoyl, iso-C14) -> CDP-1,2-diisotetradecanoylglycerol (12-methyl-tridecanoyl, iso-C14) + Diphosphate  (cytosol)
   Genes: Victivallis_vadensis_DSM_14823__.RAST.CDS.1607
   MetaNetX MNXR80503

34. isotetradecanoyl-CDPdiacylglycerolsn-glycerol-3-phosphate 3-phosphatidyltransferase, EC 2.7.8.5
   CDP-1,2-diisotetradecanoylglycerol (12-methyl-tridecanoyl, iso-C14) + Glycerol 3-phosphate -> CMP + H+ + Phosphatidylglycerophosphate (12-methyltridecanoyl, iso-C14)  (cytosol)
   Genes: Victivallis_vadensis_DSM_14823__.RAST.CDS.230
   MetaNetX MNXR28718

35. isotetradecanoyl-CDPdiacylglycerol-serine O-phosphatidyltransferase, EC 2.7.8.8
   CDP-1,2-diisotetradecanoylglycerol (12-methyl-tridecanoyl, iso-C14) + L-serine -> CMP + H+ + Phosphatidylserine (12-methyl-tridecanoyl, iso-C14)  (cytosol)
   Genes: Victivallis_vadensis_DSM_14823__.RAST.CDS.4008
   MetaNetX MNXR28685

36. isotetradecanoyl-phosphatidylserine decarboxylase, EC 4.1.1.65
   H+ + Phosphatidylserine (12-methyl-tridecanoyl, iso-C14) -> CO2 + Phosphatidylethanolamine (12-methyl-tridecanoyl, iso-C14)  (cytosol)
   Genes: Victivallis_vadensis_DSM_14823__.RAST.CDS.4007
   MetaNetX MNXR28691

37. isotetradecanoyl-glycerol-3-phosphate O-acyltransferase, EC 2.3.1.15
   Glycerol 3-phosphate + H+ + fa1coa,Iso-C14:0 CoA Isotetradecanoyl-CoA -> 1-isotetradecanoyl-sn-glycerol 3-phosphate (12-methyl-tridecanoyl, iso-C14) + CoA  (cytosol)
   Genes: Victivallis_vadensis_DSM_14823__.RAST.CDS.3363 and Victivallis_vadensis_DSM_14823__.RAST.CDS.2775
   MetaNetX MNXR28664

38. isopentadecanoyl-1-acylglycerol-3-phosphate O-acyltransferase, EC 2.3.1.51
   1-isopentadecanoyl-sn-glycerol 3-phosphate (13-methyl-tetradecanoyl, iso-C15) + fa3coa,Iso-C15:0 CoA Isopentadecanoyl-CoA -> CoA + H+ + 1,2-diisopentadecanoyl-sn-glycerol 3-phosphate (13-methyl-tetradecanoyl, iso-C15)  (cytosol)
   Genes: Victivallis_vadensis_DSM_14823__.RAST.CDS.1459 or Victivallis_vadensis_DSM_14823__.RAST.CDS.1892 or Victivallis_vadensis_DSM_14823__.RAST.CDS.373
   MetaNetX MNXR28674

39. isopentadecanoyl-phosphatidate cytidylyltransferase, EC 2.7.7.41
   CTP + H+ + 1,2-diisopentadecanoyl-sn-glycerol 3-phosphate (13-methyl-tetradecanoyl, iso-C15) -> CDP-1,2-diisopentadecanoylglycerol (13-methyl-tetradecanoyl, iso-C15) + Diphosphate  (cytosol)
   Genes: Victivallis_vadensis_DSM_14823__.RAST.CDS.1607
   MetaNetX MNXR80504

40. isopentadecanoyl-CDPdiacylglycerolsn-glycerol-3-phosphate 3-phosphatidyltransferase, EC 2.7.8.5
   CDP-1,2-diisopentadecanoylglycerol (13-methyl-tetradecanoyl, iso-C15) + Glycerol 3-phosphate -> CMP + H+ + Phosphatidylglycerophosphate (13-methyltetradecanoyl, iso-C15)  (cytosol)
   Genes: Victivallis_vadensis_DSM_14823__.RAST.CDS.230
   MetaNetX MNXR28719

41. isopentadecanoyl-CDPdiacylglycerol-serine O-phosphatidyltransferase, EC 2.7.8.8
   CDP-1,2-diisopentadecanoylglycerol (13-methyl-tetradecanoyl, iso-C15) + L-serine -> CMP + H+ + Phosphatidylserine (13-methyl-tetradecanoyl, iso-C15)  (cytosol)
   Genes: Victivallis_vadensis_DSM_14823__.RAST.CDS.4008
   MetaNetX MNXR28686

42. isopentadecanoyl-phosphatidylserine decarboxylase, EC 4.1.1.65
   H+ + Phosphatidylserine (13-methyl-tetradecanoyl, iso-C15) -> CO2 + Phosphatidylethanolamine (13-methyl-tetradecanoyl, iso-C15)  (cytosol)
   Genes: Victivallis_vadensis_DSM_14823__.RAST.CDS.4007
   MetaNetX MNXR28692

43. isopentadecanoyl-glycerol-3-phosphate O-acyltransferase, EC 2.3.1.15
   Glycerol 3-phosphate + H+ + fa3coa,Iso-C15:0 CoA Isopentadecanoyl-CoA -> 1-isopentadecanoyl-sn-glycerol 3-phosphate (13-methyl-tetradecanoyl, iso-C15) + CoA  (cytosol)
   Genes: Victivallis_vadensis_DSM_14823__.RAST.CDS.2775 and Victivallis_vadensis_DSM_14823__.RAST.CDS.3363
   MetaNetX MNXR28665

44. isoheptadecanoyl-1-acylglycerol-3-phosphate O-acyltransferase, EC 2.3.1.51
   1-isoheptadecanoyl-sn-glycerol 3-phosphate (15-methyl-hexadecanoyl, iso-C17) + fa11coa, Iso-C17:0 CoA Isoheptadecanoyl-CoA -> CoA + 1,2-diisoheptadecanoyl-sn-glycerol 3-phosphate (15-methyl-hexadecanoyl, iso-C17)  (cytosol)
   Genes: Victivallis_vadensis_DSM_14823__.RAST.CDS.1459 or Victivallis_vadensis_DSM_14823__.RAST.CDS.373 or Victivallis_vadensis_DSM_14823__.RAST.CDS.1892
   MetaNetX MNXR28672

45. isoheptadecanoyl-phosphatidate cytidylyltransferase, EC 2.7.7.41
   CTP + H+ + 1,2-diisoheptadecanoyl-sn-glycerol 3-phosphate (15-methyl-hexadecanoyl, iso-C17) -> CDP-1,2-diisoheptadecanoylglycerol (15-methyl-hexadecanoyl, iso-C17) + Diphosphate  (cytosol)
   Genes: Victivallis_vadensis_DSM_14823__.RAST.CDS.1607
   MetaNetX MNXR80501

46. isoheptadecanoyl-CDPdiacylglycerolsn-glycerol-3-phosphate 3-phosphatidyltransferase, EC 2.7.8.5
   CDP-1,2-diisoheptadecanoylglycerol (15-methyl-hexadecanoyl, iso-C17) + Glycerol 3-phosphate -> CMP + H+ + Phosphatidylglycerophosphate (15-methyl-hexadecanoyl, iso-C17)  (cytosol)
   Genes: Victivallis_vadensis_DSM_14823__.RAST.CDS.230
   MetaNetX MNXR28716

47. isoheptadecanoyl-Phosphatidylglycerophosphate phosphohydrolase, EC 3.1.3.27
   H2O + Phosphatidylglycerophosphate (15-methyl-hexadecanoyl, iso-C17) -> Phosphatidylglycerol (15-methyl-hexadecanoyl, iso-C17) + phosphate  (cytosol)
   MetaNetX MNXR28722

48. isoheptadecanoyl-CDPdiacylglycerol-serine O-phosphatidyltransferase, EC 2.7.8.8
   CDP-1,2-diisoheptadecanoylglycerol (15-methyl-hexadecanoyl, iso-C17) + L-serine -> CMP + H+ + Phosphatidylserine (15-methyl-hexadecanoyl, iso-C17)  (cytosol)
   Genes: Victivallis_vadensis_DSM_14823__.RAST.CDS.4008
   MetaNetX MNXR28683

49. isoheptadecanoyl-phosphatidylserine decarboxylase, EC 4.1.1.65
   H+ + Phosphatidylserine (15-methyl-hexadecanoyl, iso-C17) -> CO2 + Phosphatidylethanolamine (15-methyl-hexadecanoyl, iso-C17)  (cytosol)
   Genes: Victivallis_vadensis_DSM_14823__.RAST.CDS.4007
   MetaNetX MNXR28689

50. isoheptadecanoyl-glycerol-3-phosphate O-acyltransferase, EC 2.3.1.15
   Glycerol 3-phosphate + fa11coa, Iso-C17:0 CoA Isoheptadecanoyl-CoA -> 1-isoheptadecanoyl-sn-glycerol 3-phosphate (15-methyl-hexadecanoyl, iso-C17) + CoA  (cytosol)
   Genes: Victivallis_vadensis_DSM_14823__.RAST.CDS.3363 and Victivallis_vadensis_DSM_14823__.RAST.CDS.2775
   MetaNetX MNXR28662

51. isohexadecanoyl-1-acylglycerol-3-phosphate O-acyltransferase, EC 2.3.1.51
   1-isohexadecanoyl-sn-glycerol 3-phosphate (14-methyl-pentadecanoyl, iso-C16) + fa6coa,Iso-C16:0 CoA Isohexadecanoyl-CoA -> CoA + H+ + 1,2-diisohexadecanoyl-sn-glycerol 3-phosphate (14-methyl-pentadecanoyl, iso-C16)  (cytosol)
   Genes: Victivallis_vadensis_DSM_14823__.RAST.CDS.1892 or Victivallis_vadensis_DSM_14823__.RAST.CDS.373 or Victivallis_vadensis_DSM_14823__.RAST.CDS.1459
   MetaNetX MNXR28676

52. isohexadecanoyl-phosphatidate cytidylyltransferase, EC 2.7.7.41
   CTP + H+ + 1,2-diisohexadecanoyl-sn-glycerol 3-phosphate (14-methyl-pentadecanoyl, iso-C16) -> CDP-1,2-diisohexadecanoylglycerol (14-methyl-pentadecanoyl, iso-C16) + Diphosphate  (cytosol)
   Genes: Victivallis_vadensis_DSM_14823__.RAST.CDS.1607
   MetaNetX MNXR80506

53. isohexadecanoyl-CDPdiacylglycerolsn-glycerol-3-phosphate 3-phosphatidyltransferase, EC 2.7.8.5
   CDP-1,2-diisohexadecanoylglycerol (14-methyl-pentadecanoyl, iso-C16) + Glycerol 3-phosphate -> CMP + H+ + Phosphatidylglycerophosphate (14-methylpentadecanoyl, iso-C16)  (cytosol)
   Genes: Victivallis_vadensis_DSM_14823__.RAST.CDS.230
   MetaNetX MNXR28721

54. isohexadecanoyl-CDPdiacylglycerol-serine O-phosphatidyltransferase, EC 2.7.8.8
   CDP-1,2-diisohexadecanoylglycerol (14-methyl-pentadecanoyl, iso-C16) + L-serine -> CMP + H+ + Phosphatidylserine (14-methyl-pentadecanoyl, iso-C16)  (cytosol)
   Genes: Victivallis_vadensis_DSM_14823__.RAST.CDS.4008
   MetaNetX MNXR28688

55. isohexadecanoyl-phosphatidylserine decarboxylase, EC 4.1.1.65
   H+ + Phosphatidylserine (14-methyl-pentadecanoyl, iso-C16) -> CO2 + Phosphatidylethanolamine (14-methyl-pentadecanoyl, iso-C16)  (cytosol)
   Genes: Victivallis_vadensis_DSM_14823__.RAST.CDS.4007
   MetaNetX MNXR28694

56. isohexadecanoyl-glycerol-3-phosphate O-acyltransferase, EC 2.3.1.15
   Glycerol 3-phosphate + H+ + fa6coa,Iso-C16:0 CoA Isohexadecanoyl-CoA -> 1-isohexadecanoyl-sn-glycerol 3-phosphate (14-methyl-pentadecanoyl, iso-C16) + CoA  (cytosol)
   Genes: Victivallis_vadensis_DSM_14823__.RAST.CDS.2775 and Victivallis_vadensis_DSM_14823__.RAST.CDS.3363
   MetaNetX MNXR28667

57. anteisopentadecanoyl-1-acylglycerol-3-phosphate O-acyltransferase, EC 2.3.1.51
   1-anteisopentadecanoyl-sn-glycerol 3-phosphate (12-methyl-tetradecanoyl, anteiso-C15) + fa4coa,Anteiso-C15:0 CoA Anteisopentadecanoyl-CoA -> CoA + H+ + 1,2-dianteisopentadecanoyl-sn-glycerol 3-phosphate (12-methyl-tetradecanoyl, anteiso-C15)  (cytosol)
   Genes: Victivallis_vadensis_DSM_14823__.RAST.CDS.373 or Victivallis_vadensis_DSM_14823__.RAST.CDS.1892 or Victivallis_vadensis_DSM_14823__.RAST.CDS.1459
   MetaNetX MNXR28675

58. anteisopentadecanoyl-phosphatidate cytidylyltransferase, EC 2.7.7.41
   CTP + H+ + 1,2-dianteisopentadecanoyl-sn-glycerol 3-phosphate (12-methyl-tetradecanoyl, anteiso-C15) -> CDP-1,2-dianteisopentadecanoylglycerol (12-methyl-tetradecanoyl, anteiso-C15) + Diphosphate  (cytosol)
   Genes: Victivallis_vadensis_DSM_14823__.RAST.CDS.1607
   MetaNetX MNXR80505

59. anteisopentadecanoyl-CDPdiacylglycerolsn-glycerol-3-phosphate 3-phosphatidyltransferase, EC 2.7.8.5
   CDP-1,2-dianteisopentadecanoylglycerol (12-methyl-tetradecanoyl, anteiso-C15) + Glycerol 3-phosphate -> CMP + H+ + Phosphatidylglycerophosphate (12-methyl-tetradecanoyl, anteiso-C15)  (cytosol)
   Genes: Victivallis_vadensis_DSM_14823__.RAST.CDS.230
   MetaNetX MNXR28720

60. anteisopentadecanoyl-CDPdiacylglycerol-serine O-phosphatidyltransferase, EC 2.7.8.8
   CDP-1,2-dianteisopentadecanoylglycerol (12-methyl-tetradecanoyl, anteiso-C15) + L-serine -> CMP + H+ + Phosphatidylserine (12-methyl-tetradecanoyl, anteiso-C15)  (cytosol)
   Genes: Victivallis_vadensis_DSM_14823__.RAST.CDS.4008
   MetaNetX MNXR28687

61. anteisopentadecanoyl-phosphatidylserine decarboxylase, EC 4.1.1.65
   H+ + Phosphatidylserine (12-methyl-tetradecanoyl, anteiso-C15) -> CO2 + Phosphatidylethanolamine (12-methyl-tetradecanoyl, anteiso-C15)  (cytosol)
   Genes: Victivallis_vadensis_DSM_14823__.RAST.CDS.4007
   MetaNetX MNXR28693

62. anteisopentadecanoyl-glycerol-3-phosphate O-acyltransferase, EC 2.3.1.15
   fa4coa,Anteiso-C15:0 CoA Anteisopentadecanoyl-CoA + Glycerol 3-phosphate + H+ -> 1-anteisopentadecanoyl-sn-glycerol 3-phosphate (12-methyl-tetradecanoyl, anteiso-C15) + CoA  (cytosol)
   Genes: Victivallis_vadensis_DSM_14823__.RAST.CDS.3363 and Victivallis_vadensis_DSM_14823__.RAST.CDS.2775
   MetaNetX MNXR28666

63. anteisoheptadecanoyl-1-acylglycerol-3-phosphate O-acyltransferase, EC 2.3.1.51
   1-anteisoheptadecanoyl-sn-glycerol 3-phosphate (14-methyl-hexadecanoyl, anteiso-C17) + fa12coa,Anteiso-C17:0 CoA Anteisoheptadecanoyl-CoA -> CoA + 1,2-dianteisoheptadecanoyl-sn-glycerol 3-phosphate (14-methyl-hexadecanoyl, anteiso-C17)  (cytosol)
   Genes: Victivallis_vadensis_DSM_14823__.RAST.CDS.373 or Victivallis_vadensis_DSM_14823__.RAST.CDS.1892 or Victivallis_vadensis_DSM_14823__.RAST.CDS.1459
   MetaNetX MNXR28671

64. anteisoheptadecanoyl-phosphatidate cytidylyltransferase, EC 2.7.7.41
   CTP + H+ + 1,2-dianteisoheptadecanoyl-sn-glycerol 3-phosphate (14-methyl-hexadecanoyl, anteiso-C17) -> CDP-1,2-dianteisoheptadecanoylglycerol (14-methyl-hexadecanoyl, anteiso-C17) + Diphosphate  (cytosol)
   Genes: Victivallis_vadensis_DSM_14823__.RAST.CDS.1607
   MetaNetX MNXR80502

65. anteisoheptadecanoyl-CDPdiacylglycerolsn-glycerol-3-phosphate 3-phosphatidyltransferase, EC 2.7.8.5
   CDP-1,2-dianteisoheptadecanoylglycerol (14-methyl-hexadecanoyl, anteiso-C17) + Glycerol 3-phosphate -> CMP + H+ + Phosphatidylglycerophosphate (14-methyl-hexadecanoyl, anteiso-C17)  (cytosol)
   Genes: Victivallis_vadensis_DSM_14823__.RAST.CDS.230
   MetaNetX MNXR28717

66. anteisoheptadecanoyl-Phosphatidylglycerophosphate phosphohydrolase, EC 3.1.3.27
   H2O + Phosphatidylglycerophosphate (14-methyl-hexadecanoyl, anteiso-C17) -> Phosphatidylglycerol (14-methyl-hexadecanoyl, anteiso-C17) + phosphate  (cytosol)
   MetaNetX MNXR28723

67. anteisoheptadecanoyl-CDPdiacylglycerol-serine O-phosphatidyltransferase, EC 2.7.8.8
   CDP-1,2-dianteisoheptadecanoylglycerol (14-methyl-hexadecanoyl, anteiso-C17) + L-serine -> CMP + H+ + Phosphatidylserine (14-methyl-hexadecanoyl, anteiso-C17)  (cytosol)
   Genes: Victivallis_vadensis_DSM_14823__.RAST.CDS.4008
   MetaNetX MNXR28684

68. anteisoheptadecanoyl-phosphatidylserine decarboxylase, EC 4.1.1.65
   H+ + Phosphatidylserine (14-methyl-hexadecanoyl, anteiso-C17) -> CO2 + Phosphatidylethanolamine (14-methyl-hexadecanoyl, anteiso-C17)  (cytosol)
   Genes: Victivallis_vadensis_DSM_14823__.RAST.CDS.4007
   MetaNetX MNXR28690

69. anteisoheptadecanoyl-glycerol-3-phosphate O-acyltransferase, EC 2.3.1.15
   fa12coa,Anteiso-C17:0 CoA Anteisoheptadecanoyl-CoA + Glycerol 3-phosphate -> 1-anteisoheptadecanoyl-sn-glycerol 3-phosphate (14-methyl-hexadecanoyl, anteiso-C17) + CoA  (cytosol)
   Genes: Victivallis_vadensis_DSM_14823__.RAST.CDS.2775 and Victivallis_vadensis_DSM_14823__.RAST.CDS.3363
   MetaNetX MNXR28663

70. Glycerophosphodiester Phosphodiesterase (Glycerophosphocholine), EC 3.1.4.2, 3.1.4.46
   sn-Glycero-3-phosphocholine + H2O -> Choline + Glycerol 3-phosphate + H+  (cytosol)
   Genes: Victivallis_vadensis_DSM_14823__.RAST.CDS.1731 or Victivallis_vadensis_DSM_14823__.RAST.CDS.2771 or Victivallis_vadensis_DSM_14823__.RAST.CDS.62
   Rhea 16064; KEGG R01030; MetaNetX MNXR100410

71. glycerol-3-phosphate acyltransferase (C12:0), EC 2.3.1.15
   Dodecanoyl-ACP (n-C12:0ACP) + Glycerol 3-phosphate -> 1-acyl-sn-glycerol 3-phosphate(2-) + acyl carrier protein  (cytosol)
   Genes: Victivallis_vadensis_DSM_14823__.RAST.CDS.2775 and Victivallis_vadensis_DSM_14823__.RAST.CDS.3363
   MetaNetX MNXR55513

72. 1-tetradecanoyl-sn-glycerol 3-phosphate O-acyltransferase (n-C12:0), EC 2.3.1.51
   1-acyl-sn-glycerol 3-phosphate(2-) + Dodecanoyl-ACP (n-C12:0ACP) -> acyl carrier protein + 1,2-didodecanoyl-sn-glycerol 3-phosphate  (cytosol)
   Genes: Victivallis_vadensis_DSM_14823__.RAST.CDS.1459 or Victivallis_vadensis_DSM_14823__.RAST.CDS.373 or Victivallis_vadensis_DSM_14823__.RAST.CDS.1892
   MetaNetX MNXR68311

73. CDP-diacylglycerol synthetase (n-C12:0), EC 2.7.7.41
   CTP + H+ + 1,2-didodecanoyl-sn-glycerol 3-phosphate -> CDP-1,2-didodecanoylglycerol + Diphosphate  (cytosol)
   Genes: Victivallis_vadensis_DSM_14823__.RAST.CDS.1607
   MetaNetX MNXR68647

74. Phosphatidylglycerol synthase (n-C12:0), EC 2.7.8.5
   CDP-1,2-didodecanoylglycerol + Glycerol 3-phosphate -> CMP + H+ + Phosphatidylglycerophosphate (didodecanoyl, n-C12:0)  (cytosol)
   Genes: Victivallis_vadensis_DSM_14823__.RAST.CDS.230
   MetaNetX MNXR69692

75. Phosphatidylserine syntase (n-C12:0), EC 2.7.8.8
   CDP-1,2-didodecanoylglycerol + L-serine -> CMP + H+ + phosphatidylserine (didodecanoyl, n-C12:0)  (cytosol)
   Genes: Victivallis_vadensis_DSM_14823__.RAST.CDS.4008
   MetaNetX MNXR69812

76. Phosphatidylserine decarboxylase (n-C12:0), EC 4.1.1.65
   H+ + phosphatidylserine (didodecanoyl, n-C12:0) -> CO2 + phosphatidylethanolamine (didodecanoyl, n-C12:0)  (cytosol)
   Genes: Victivallis_vadensis_DSM_14823__.RAST.CDS.4007
   MetaNetX MNXR84034

77. glycerol-3-phosphate acyltransferase (C14:0), EC 2.3.1.15
   Glycerol 3-phosphate + Myristoyl-ACP (n-C14:0ACP) -> 1-tetradecanoyl-sn-glycerol 3-phosphate + acyl carrier protein  (cytosol)
   Genes: Victivallis_vadensis_DSM_14823__.RAST.CDS.3363 and Victivallis_vadensis_DSM_14823__.RAST.CDS.2775
   MetaNetX MNXR69065

78. 1-tetradecanoyl-sn-glycerol 3-phosphate O-acyltransferase (n-C14:0), EC 2.3.1.51
   1-tetradecanoyl-sn-glycerol 3-phosphate + Myristoyl-ACP (n-C14:0ACP) -> acyl carrier protein + 1,2-ditetradecanoyl-sn-glycerol 3-phosphate  (cytosol)
   Genes: Victivallis_vadensis_DSM_14823__.RAST.CDS.1459 or Victivallis_vadensis_DSM_14823__.RAST.CDS.1892 or Victivallis_vadensis_DSM_14823__.RAST.CDS.373
   MetaNetX MNXR81582

79. glycerol-3-phosphate acyltransferase (C14:1), EC 2.3.1.15
   Glycerol 3-phosphate + cis-tetradec-7-enoyl-[acyl-carrier protein] (n-C14:1) -> 1-tetradec-7-enoyl-sn-glycerol 3-phosphate + acyl carrier protein  (cytosol)
   Genes: Victivallis_vadensis_DSM_14823__.RAST.CDS.2775 and Victivallis_vadensis_DSM_14823__.RAST.CDS.3363
   MetaNetX MNXR69066

80. 1-tetradec-7-enoyl-sn-glycerol 3-phosphate O-acyltransferase (n-C14:1), EC 2.3.1.51
   1-tetradec-7-enoyl-sn-glycerol 3-phosphate + cis-tetradec-7-enoyl-[acyl-carrier protein] (n-C14:1) -> acyl carrier protein + 1,2-ditetradec-7-enoyl-sn-glycerol 3-phosphate  (cytosol)
   Genes: Victivallis_vadensis_DSM_14823__.RAST.CDS.1459 or Victivallis_vadensis_DSM_14823__.RAST.CDS.373 or Victivallis_vadensis_DSM_14823__.RAST.CDS.1892
   MetaNetX MNXR68313

81. CDP-diacylglycerol synthetase (n-C14:1), EC 2.7.7.41
   CTP + H+ + 1,2-ditetradec-7-enoyl-sn-glycerol 3-phosphate -> CDP-1,2-ditetradec-7-enoylglycerol + Diphosphate  (cytosol)
   Genes: Victivallis_vadensis_DSM_14823__.RAST.CDS.1607
   MetaNetX MNXR68649

82. Phosphatidylglycerol synthase (n-C14:1), EC 2.7.8.5
   CDP-1,2-ditetradec-7-enoylglycerol + Glycerol 3-phosphate -> CMP + H+ + Phosphatidylglycerophosphate (ditetradec-7-enoyl, n-C14:1)  (cytosol)
   Genes: Victivallis_vadensis_DSM_14823__.RAST.CDS.230
   MetaNetX MNXR69694

83. Phosphatidylserine syntase (n-C14:1), EC 2.7.8.8
   CDP-1,2-ditetradec-7-enoylglycerol + L-serine -> CMP + H+ + phosphatidylserine (ditetradec-7-enoyl, n-C14:1)  (cytosol)
   Genes: Victivallis_vadensis_DSM_14823__.RAST.CDS.4008
   MetaNetX MNXR69814

84. Phosphatidylserine decarboxylase (n-C14:1), EC 4.1.1.65
   H+ + phosphatidylserine (ditetradec-7-enoyl, n-C14:1) -> CO2 + phosphatidylethanolamine (ditetradec-7-enoyl, n-C14:1)  (cytosol)
   Genes: Victivallis_vadensis_DSM_14823__.RAST.CDS.4007
   MetaNetX MNXR94266

85. glycerol-3-phosphate acyltransferase (C16:0), EC 2.3.1.15
   Glycerol 3-phosphate + Palmitoyl-ACP (n-C16:0ACP) -> 1-hexadecanoyl-sn-glycerol 3-phosphate + acyl carrier protein  (cytosol)
   Genes: Victivallis_vadensis_DSM_14823__.RAST.CDS.2775 and Victivallis_vadensis_DSM_14823__.RAST.CDS.3363
   MetaNetX MNXR69067

86. 1-hexadecanoyl-sn-glycerol 3-phosphate O-acyltransferase (n-C16:0), EC 2.3.1.51
   1-hexadecanoyl-sn-glycerol 3-phosphate + Palmitoyl-ACP (n-C16:0ACP) -> acyl carrier protein + 1,2-dihexadecanoyl-sn-glycerol 3-phosphate  (cytosol)
   Genes: Victivallis_vadensis_DSM_14823__.RAST.CDS.1459 or Victivallis_vadensis_DSM_14823__.RAST.CDS.1892 or Victivallis_vadensis_DSM_14823__.RAST.CDS.373
   MetaNetX MNXR81583

87. glycerol-3-phosphate acyltransferase (C16:1), EC 2.3.1.15
   Glycerol 3-phosphate + cis-hexadec-9-enoyl-[acyl-carrier protein] (n-C16:1) -> 1-hexadec-9-enoyl-sn-glycerol 3-phosphate + acyl carrier protein  (cytosol)
   Genes: Victivallis_vadensis_DSM_14823__.RAST.CDS.3363 and Victivallis_vadensis_DSM_14823__.RAST.CDS.2775
   MetaNetX MNXR82925

88. 1-hexadec-7-enoyl-sn-glycerol 3-phosphate O-acyltransferase (n-C16:1), EC 2.3.1.51
   1-hexadec-9-enoyl-sn-glycerol 3-phosphate + cis-hexadec-9-enoyl-[acyl-carrier protein] (n-C16:1) -> acyl carrier protein + 1,2-dihexadec-9-enoyl-sn-glycerol 3-phosphate  (cytosol)
   Genes: Victivallis_vadensis_DSM_14823__.RAST.CDS.1459 or Victivallis_vadensis_DSM_14823__.RAST.CDS.373 or Victivallis_vadensis_DSM_14823__.RAST.CDS.1892
   MetaNetX MNXR81585

89. CDP-diacylglycerol synthetase (n-C16:1), EC 2.7.7.41
   CTP + H+ + 1,2-dihexadec-9-enoyl-sn-glycerol 3-phosphate -> CDP-1,2-dihexadec-9-enoylglycerol + Diphosphate  (cytosol)
   Genes: Victivallis_vadensis_DSM_14823__.RAST.CDS.1607
   MetaNetX MNXR68652

90. Phosphatidylglycerol synthase (n-C16:1), EC 2.7.8.5
   CDP-1,2-dihexadec-9-enoylglycerol + Glycerol 3-phosphate -> CMP + H+ + Phosphatidylglycerophosphate (dihexadec-9-enoyl, n-C16:1)  (cytosol)
   Genes: Victivallis_vadensis_DSM_14823__.RAST.CDS.230
   MetaNetX MNXR69697

91. Phosphatidylserine syntase (n-C16:1), EC 2.7.8.8
   CDP-1,2-dihexadec-9-enoylglycerol + L-serine -> CMP + H+ + phosphatidylserine (dihexadec-9-enoyl, n-C16:1)  (cytosol)
   Genes: Victivallis_vadensis_DSM_14823__.RAST.CDS.4008
   MetaNetX MNXR69816

92. Phosphatidylserine decarboxylase (n-C16:1), EC 4.1.1.65
   H+ + phosphatidylserine (dihexadec-9-enoyl, n-C16:1) -> CO2 + phosphatidylethanolamine (dihexadec-9enoyl, n-C16:1)  (cytosol)
   Genes: Victivallis_vadensis_DSM_14823__.RAST.CDS.4007
   MetaNetX MNXR84036

93. glycerol-3-phosphate acyltransferase (C18:0), EC 2.3.1.15
   Glycerol 3-phosphate + Octadecanoyl-ACP (n-C18:0ACP) -> 1-octadecanoyl-sn-glycerol 3-phosphate + acyl carrier protein  (cytosol)
   Genes: Victivallis_vadensis_DSM_14823__.RAST.CDS.2775 and Victivallis_vadensis_DSM_14823__.RAST.CDS.3363
   MetaNetX MNXR82926

94. 1-octadecanoyl-sn-glycerol 3-phosphate O-acyltransferase (n-C18:0), EC 2.3.1.51
   1-octadecanoyl-sn-glycerol 3-phosphate + Octadecanoyl-ACP (n-C18:0ACP) -> acyl carrier protein + 1,2-dioctadecanoyl-sn-glycerol 3-phosphate  (cytosol)
   Genes: Victivallis_vadensis_DSM_14823__.RAST.CDS.373 or Victivallis_vadensis_DSM_14823__.RAST.CDS.1892 or Victivallis_vadensis_DSM_14823__.RAST.CDS.1459
   MetaNetX MNXR81586

95. glycerol-3-phosphate acyltransferase (C18:1), EC 2.3.1.15
   Glycerol 3-phosphate + cis-octadec-11-enoyl-[acyl-carrier protein] (n-C18:1) -> 1-octadec-11-enoyl-sn-glycerol 3-phosphate + acyl carrier protein  (cytosol)
   Genes: Victivallis_vadensis_DSM_14823__.RAST.CDS.3363 and Victivallis_vadensis_DSM_14823__.RAST.CDS.2775
   MetaNetX MNXR82928

96. 1-octadec-7-enoyl-sn-glycerol 3-phosphate O-acyltransferase (n-C18:1), EC 2.3.1.51
   1-octadec-11-enoyl-sn-glycerol 3-phosphate + cis-octadec-11-enoyl-[acyl-carrier protein] (n-C18:1) -> acyl carrier protein + 1,2-dioctadec-11-enoyl-sn-glycerol 3-phosphate  (cytosol)
   Genes: Victivallis_vadensis_DSM_14823__.RAST.CDS.1459 or Victivallis_vadensis_DSM_14823__.RAST.CDS.1892 or Victivallis_vadensis_DSM_14823__.RAST.CDS.373
   MetaNetX MNXR81588

97. CDP-diacylglycerol synthetase (n-C18:1), EC 2.7.7.41
   CTP + H+ + 1,2-dioctadec-11-enoyl-sn-glycerol 3-phosphate -> CDP-1,2-dioctadec-11-enoylglycerol + Diphosphate  (cytosol)
   Genes: Victivallis_vadensis_DSM_14823__.RAST.CDS.1607
   MetaNetX MNXR68654

98. Phosphatidylglycerol synthase (n-C18:1), EC 2.7.8.5
   CDP-1,2-dioctadec-11-enoylglycerol + Glycerol 3-phosphate -> CMP + H+ + Phosphatidylglycerophosphate (dioctadec-11-enoyl, n-C18:1)  (cytosol)
   Genes: Victivallis_vadensis_DSM_14823__.RAST.CDS.230
   MetaNetX MNXR69699

99. Phosphatidylserine syntase (n-C18:1), EC 2.7.8.8
   CDP-1,2-dioctadec-11-enoylglycerol + L-serine -> CMP + H+ + phosphatidylserine (dioctadec-11-enoyl, n-C18:1)  (cytosol)
   Genes: Victivallis_vadensis_DSM_14823__.RAST.CDS.4008
   MetaNetX MNXR69818

100. Phosphatidylserine decarboxylase (n-C18:1), EC 4.1.1.65
   H+ + phosphatidylserine (dioctadec-11-enoyl, n-C18:1) -> CO2 + phosphatidylethanolamine (dioctadec-11-enoyl, n-C18:1)  (cytosol)
   Genes: Victivallis_vadensis_DSM_14823__.RAST.CDS.4007
   MetaNetX MNXR69807

101. Glycerol-3-Phosphate Dehydrogenase (NAD), EC 1.1.1.94
   Glycerol 3-phosphate + NAD+ <-> Dihydroxyacetone phosphate + H+ + NADH  (cytosol)
   Genes: Victivallis_vadensis_DSM_14823__.RAST.CDS.2776
   MetaNetX MNXR2438

102. Alkaline Phosphatase, EC 3.1.3.1
   Dihydroxyacetone phosphate + H2O -> glycerone + phosphate  (cytosol)
   Genes: Victivallis_vadensis_DSM_14823__.RAST.CDS.2369 or Victivallis_vadensis_DSM_14823__.RAST.CDS.4342 or Victivallis_vadensis_DSM_14823__.RAST.CDS.3372
   MetaNetX MNXR662

103. glycerol-3-phosphate dehydrogenase (NADP), EC 1.1.1.94
   Glycerol 3-phosphate + NADP+ -> Dihydroxyacetone phosphate + H+ + NADPH  (cytosol)
   Genes: Victivallis_vadensis_DSM_14823__.RAST.CDS.2776
   Rhea 11099; KEGG R00844; MetaNetX MNXR99877

104. Glycerophosphodiester phosphodiesterase (Glycerophosphoethanolamine), EC 3.1.4.46
   sn-Glycero-3-phosphoethanolamine + H2O -> Ethanolamine + Glycerol 3-phosphate + H+  (cytosol)
   Genes: Victivallis_vadensis_DSM_14823__.RAST.CDS.2771 or Victivallis_vadensis_DSM_14823__.RAST.CDS.1731 or Victivallis_vadensis_DSM_14823__.RAST.CDS.62
   MetaNetX MNXR2803

105. Glycerophosphodiester phosphodiesterase (Glycerophosphoglycerol), EC 3.1.4.46
   Glycerophosphoglycerol + H2O -> Glycerol 3-phosphate + Glycerol + H+  (cytosol)
   Genes: Victivallis_vadensis_DSM_14823__.RAST.CDS.2771 or Victivallis_vadensis_DSM_14823__.RAST.CDS.1731 or Victivallis_vadensis_DSM_14823__.RAST.CDS.62
   MetaNetX MNXR69183